Phenylalanine metabolism - Microcella alkaliphila
KEGG pathway malk00360
Organism: Microcella alkaliphila (Prokaryotes > Bacteria > Actinomycetota > Microcella)
The steps and any description are KEGG's general ones. This genome's genes are matched to them by orthology.
Class: Metabolism > Amino acid metabolism

## Reactions
* trans-Cinnamate => cis-3-(3-Carboxyethenyl)-3,5-cyclohexadiene-1,2-diol. trans-Cinnamate + Oxygen + NADH + H+ <=> cis-3-(3-Carboxyethenyl)-3,5-cyclohexadiene-1,2-diol + NAD+ (R06783, EC 1.14.12.19). Catalysed by 3-phenylpropionate/trans-cinnamate dioxygenase ferredoxin component: MalAC0309_1485.
* Phenylpropanoate => cis-3-(Carboxy-ethyl)-3,5-cyclo-hexadiene-1,2-diol. Phenylpropanoate + Oxygen + NADH + H+ <=> cis-3-(Carboxy-ethyl)-3,5-cyclo-hexadiene-1,2-diol + NAD+ (R06782, EC 1.14.12.19). Catalysed by 3-phenylpropionate/trans-cinnamate dioxygenase ferredoxin component: MalAC0309_1485.
* Phenylpyruvate <=> L-Phenylalanine. L-Phenylalanine + 2-Oxoglutarate <=> Phenylpyruvate + L-Glutamate (R00694, EC 2.6.1.1, 2.6.1.9). Catalysed by aspartate aminotransferase: aspC (MalAC0309_2565); histidinol-phosphate aminotransferase: hisC2 (MalAC0309_0160), hisC1 (MalAC0309_1122).
* 2-Phenylacetamide => Phenylacetic acid. 2-Phenylacetamide + H2O <=> Phenylacetic acid + Ammonia (R02540, EC 3.5.1.4). Catalysed by amidase: MalAC0309_0682, MalAC0309_1880, MalAC0309_2052.
